# Pyruvate metabolism - Jeotgalicoccus sp. ATCC 8456
KEGG pathway jea00620
Organism: Jeotgalicoccus sp. ATCC 8456 (Prokaryotes > Bacteria > Bacilli > Jeotgalicoccus)
Projected from a reference pathway through KEGG orthologs, so not all of it need apply to this organism.
Class: Metabolism > Carbohydrate metabolism

Pyruvate oxidation, pyruvate => acetyl-CoA (module M00307, complete in this genome):
Step 1: Pyruvate + Thiamin diphosphate => 2-(alpha-Hydroxyethyl)thiamine diphosphate. Pyruvate + Thiamin diphosphate <=> 2-(alpha-Hydroxyethyl)thiamine diphosphate + CO2 (R00014, EC 1.2.4.1). Catalysed by pyruvate dehydrogenase E1 component subunit alpha: pdhA (JEM45_04240); pyruvate dehydrogenase E1 component subunit beta: JEM45_04235.
Step 2: 2-(alpha-Hydroxyethyl)thiamine diphosphate + Enzyme N6-(lipoyl)lysine <=> [Dihydrolipoyllysine-residue acetyltransferase] S-acetyldihydrolipoyllysine + Thiamin diphosphate (R03270, EC 1.2.4.1). Catalysed by pyruvate dehydrogenase E1 component subunit alpha: pdhA; pyruvate dehydrogenase E1 component subunit beta: JEM45_04235.
Step 3: [Dihydrolipoyllysine-residue acetyltransferase] S-acetyldihydrolipoyllysine <=> Acetyl-CoA + Enzyme N6-(dihydrolipoyl)lysine. Acetyl-CoA + Enzyme N6-(dihydrolipoyl)lysine <=> CoA + [Dihydrolipoyllysine-residue acetyltransferase] S-acetyldihydrolipoyllysine (R02569, EC 2.3.1.12). Catalysed by pyruvate dehydrogenase E2 component (dihydrolipoyllysine-residue acetyltransferase): JEM45_04230.
- Alternative to steps 1-3: Pyruvate => Acetyl-CoA. Pyruvate + CoA + NAD+ <=> Acetyl-CoA + CO2 + NADH + H+ (R00209, EC 1.2.1.104). Catalysed by pyruvate dehydrogenase E1 component subunit alpha: pdhA; pyruvate dehydrogenase E1 component subunit beta: JEM45_04235; dihydrolipoyl dehydrogenase: lpdA (JEM45_02130), lpdA (JEM45_04225), JEM45_07890; pyruvate dehydrogenase E2 component (dihydrolipoyllysine-residue acetyltransferase): JEM45_04230.
Step 4: Enzyme N6-(dihydrolipoyl)lysine <=> Enzyme N6-(lipoyl)lysine. Enzyme N6-(dihydrolipoyl)lysine + NAD+ <=> Enzyme N6-(lipoyl)lysine + NADH + H+ (R07618, EC 1.8.1.4). Catalysed by dihydrolipoyl dehydrogenase: lpdA, JEM45_07890.

Phosphate acetyltransferase-acetate kinase pathway, acetyl-CoA => acetate (module M00579, complete in this genome):
Step 1: Acetyl-CoA <=> Acetyl phosphate. Acetyl-CoA + Orthophosphate <=> CoA + Acetyl phosphate (R00230, EC 2.3.1.8). Catalysed by phosphate acetyltransferase: pta (JEM45_08970).
Step 2: Acetyl phosphate <=> Acetate. ATP + Acetate <=> ADP + Acetyl phosphate (R00315, EC 2.7.2.1). Catalysed by acetate kinase: JEM45_00990.

Further reactions:
- Phosphoenolpyruvate => Pyruvate. ATP + Pyruvate <=> ADP + Phosphoenolpyruvate (R00200, EC 2.7.1.40). Catalysed by pyruvate kinase: pyk (JEM45_01070), JEM45_07070.
- Acetate <=> Acetyl adenylate. ATP + Acetate <=> Diphosphate + Acetyl adenylate (R00316, EC 6.2.1.1). Catalysed by acetyl-CoA synthetase: acsA (JEM45_00810).
- Acetyl adenylate <=> Acetyl-CoA. Acetyl adenylate + CoA <=> AMP + Acetyl-CoA (R00236, EC 6.2.1.1). Catalysed by acetyl-CoA synthetase: acsA.
- (S)-Malate <=> Pyruvate. (S)-Malate + NAD+ <=> Pyruvate + CO2 + NADH + H+ (R00214, EC 1.1.1.38). Catalysed by malate dehydrogenase (oxaloacetate-decarboxylating): JEM45_01045.
- Acetyl-CoA => Malonyl-CoA. ATP + Acetyl-CoA + HCO3- <=> ADP + Orthophosphate + Malonyl-CoA (R00742, EC 6.4.1.2). Catalysed by acetyl-CoA carboxylase, biotin carboxylase subunit: accC (JEM45_02205), JEM45_10365; acetyl-CoA carboxylase carboxyl transferase subunit alpha: JEM45_01060; acetyl-CoA carboxylase carboxyl transferase subunit beta: JEM45_01055; acetyl-CoA carboxylase biotin carboxyl carrier protein: accB (JEM45_02210), JEM45_10360.
- Acetyl-CoA => alpha-Isopropylmalate. alpha-Isopropylmalate + CoA <=> Acetyl-CoA + 3-Methyl-2-oxobutanoic acid + H2O (R01213, EC 2.3.3.13). Catalysed by 2-isopropylmalate synthase: JEM45_04165.
- Oxaloacetate <=> Phosphoenolpyruvate. ATP + Oxaloacetate <=> ADP + Phosphoenolpyruvate + CO2 (R00341, EC 4.1.1.49). Catalysed by phosphoenolpyruvate carboxykinase (ATP): pckA (JEM45_00575).
- Phosphoenolpyruvate => Pyruvate. Nucleoside triphosphate + Pyruvate <=> NDP + Phosphoenolpyruvate (R02320, EC 2.7.1.40). Catalysed by pyruvate kinase: pyk, JEM45_07070.
- (S)-Malate <=> Fumarate. (S)-Malate <=> Fumarate + H2O (R01082, EC 4.2.1.2). Catalysed by fumarate hydratase, class II: fumC (JEM45_00295).
- (S)-Malate <=> Oxaloacetate. (S)-Malate + FAD <=> Oxaloacetate + FADH2 (R01257, EC 1.1.5.4). Catalysed by malate dehydrogenase (quinone): mqo (JEM45_06565), mqo (JEM45_07175).
- Acetaldehyde <=> Acetate. Acetaldehyde + NAD+ + H2O <=> Acetate + NADH + H+ (R00710, EC 1.2.1.3). Catalysed by aldehyde dehydrogenase (NAD+): JEM45_06610, JEM45_06815.
- Acetaldehyde <=> Acetate. Acetaldehyde + NADP+ + H2O <=> Acetate + NADPH + H+ (R00711, EC 1.2.1.-). Catalysed by aldehyde dehydrogenase: JEM45_07005.
- (R)-S-Lactoylglutathione => (R)-Lactate. (R)-S-Lactoylglutathione + H2O <=> Glutathione + (R)-Lactate (R01736, EC 3.1.2.6). Catalysed by hydroxyacylglutathione hydrolase: JEM45_02295.
- (R)-S-Lactoylglutathione <=> Methylglyoxal. (R)-S-Lactoylglutathione <=> Glutathione + Methylglyoxal (R02530, EC 4.4.1.5). Catalysed by lactoylglutathione lyase: JEM45_09120.

Modules complete in this genome:
- Phosphate acetyltransferase-acetate kinase pathway, acetyl-CoA => acetate (M00579)
- Pyruvate oxidation, pyruvate => acetyl-CoA (M00307)
